# Carbohydrate metabolism > sucrose metabolism > regulation of sucrose/starch partitioning > bifunctional 6-phosphofructo-2-kinase and fructose-2,6-bisphosphatase

Organism: Marchantia polymorpha
Source: MapMan bin assignment (PLAZA 5.0)

Genes assigned to this bin (1):
- Mapoly0056s0097

Identifier: 3.1.5.1
Parent bin: Carbohydrate metabolism > sucrose metabolism > regulation of sucrose/starch partitioning
